EMBL GEMs Caldicellulosiruptor bescii DSM 6725: Pyruvate metabolism
Organism: Caldicellulosiruptor bescii DSM 6725
6 reactions and 5 genes.
The model file names no subsystems; reactions are grouped by the subsystem or pathway that their identifiers have in BiGG, VMH, KEGG or MetaCyc, so a group may be only a fragment of its pathway.

1. Acetate kinase, EC 2.7.2.15
   Acetate + ATP <=> Acetyl phosphate + ADP  (cytosol)
   Genes: ATHE_RS07445

2. Phosphotransacetylase, EC 2.3.1.8
   Acetyl-CoA + Phosphate <=> Acetyl phosphate + CoA  (cytosol)
   Genes: pta

3. Aldose reductase (acetol)
   Acetol + H+ + NADPH => (S)-Propane-1,2-diol + NADP+  (cytosol)

4. Sodium transport out via ABC system, EC 3.6.3.15, 3.6.3.7
   ATP [cytosol] + H2O [cytosol] + Sodium [cytosol] => ADP [cytosol] + H+ [cytosol] + Phosphate [cytosol] + Sodium [extracellular space]
   Genes: ATHE_RS00550 and ATHE_RS00555

5. Oxaloacetate decarboxylase, EC 4.1.1.3
   H+ + Oxaloacetate => CO2 + Pyruvate  (cytosol)
   Genes: WP_015908632.1

6. Succinyl-CoA:acetate CoA transferase, EC 2.8.3.18
   Acetate + Succinyl-CoA <=> Acetyl-CoA + Succinate  (cytosol)

Genes: ATHE_RS07445, ATHE_RS00550, ATHE_RS00555, WP_015908632.1, pta